Protein neddylation in Aureobasidium melanogenum CBS 110374

Class: Protein modification. Proteins placed by automatic annotation (unreviewed entries).

Other members. Genes: M437DRAFT_40813 (A0A074VXP8), M437DRAFT_70973 (A0A074WB81)
